Acetyl-CoA biosynthesis in Collimonas arenae

Class: Metabolic intermediate biosynthesis. Proteins placed by automatic annotation (unreviewed entries).

Sub-pathway: acetyl-CoA from acetate
Step 1 of 2: acetate kinase (EC 2.7.2.1). Genes: ackA (CAter282_2279, A0A127QIY4)
  acetate + ATP = acetyl phosphate + ADP [RHEA:11352]
